A KEGG organism pathway
Organism: Aquihabitans sp. G128 (Prokaryotes > Bacteria > Actinomycetota > Aquihabitans)
Projected from a reference pathway through KEGG orthologs, so not all of it need apply to this organism.

## Reactions
UDP-glucose => UDP-glucuronate. UDP-glucose + H2O + 2 NAD+ <=> UDP-glucuronate + 2 NADH + 2 H+ (R00286, EC 1.1.1.22). Catalysed by UDPglucose 6-dehydrogenase: KSP35_00820.
D-Glucuronolactone <=> D-Glucarate. D-Glucuronolactone + NAD+ + 2 H2O <=> D-Glucarate + NADH + H+ (R02957, EC 1.2.1.3). Catalysed by aldehyde dehydrogenase (NAD+): KSP35_03555, KSP35_04395, KSP35_16605, KSP35_18955.
2,5-Dioxopentanoate <=> 2-Oxoglutarate. 2,5-Dioxopentanoate + NADP+ + H2O <=> 2-Oxoglutarate + NADPH + H+ (R00264, EC 1.2.1.3). Catalysed by aldehyde dehydrogenase (NAD+): KSP35_03555, KSP35_04395, KSP35_16605, KSP35_18955.

Name of this pathway: Ascorbate and aldarate metabolism - Aquihabitans sp. G128
KEGG pathway aqz00053
Class: Metabolism > Carbohydrate metabolism
